Glycogen biosynthesis in Pseudonocardia thermophila

Class: Glycan biosynthesis. Proteins placed by automatic annotation (unreviewed entries).

Member: glucose-1-phosphate adenylyltransferase (EC 2.7.7.27). Genes: glgC (SAMN05443637_114122, A0A1M6WDX0)
  alpha-D-glucose 1-phosphate + ATP + H(+) = ADP-alpha-D-glucose + diphosphate [RHEA:12120]
Member: maltokinase (EC 2.7.1.175). Genes: SAMN05443637_103298 (A0A1M6QGC5)
  D-maltose + ATP = alpha-maltose 1-phosphate + ADP + H(+) [RHEA:31915]
Other members. Genes: glgB (SAMN05443637_103297, A0A1M6QFU3)
